# NP+001100045
Organism: Rattus norvegicus (translated from human by orthology)
Evidence: text mining, prediction, high-throughput screens or automatic expansion of pathway diagrams; not curated as such by hand
Identifier: NP_001100045

Text-mined or predicted regulation:
1. Phosphorylation at Thr485 by App [REACH, Sparser; PMID 28826672]
2. Phosphorylation at Ser490 by Egf [BEL-Large-Corpus; PMID 17081983]